RNA biosynthesis > RNA polymerase II-dependent transcription > transcription elongation > PAF1C transcription initiation and elongation complex > component CDC73/PHP
Lupinus albus, MapMan bin assignment (PLAZA 5.0)

Identifier: 15.3.5.1.5
Parent bin: RNA biosynthesis > RNA polymerase II-dependent transcription > transcription elongation > PAF1C transcription initiation and elongation complex

Genes assigned to this bin (1):
- Lalb_Chr05g0211161
